Gluconeogenesis in Arcanobacterium haemolyticum DSM 20595

Class: Carbohydrate biosynthesis. Proteins placed by automatic annotation (unreviewed entries).

Member: phosphoenolpyruvate carboxykinase (GTP) (EC 4.1.1.32). Genes: pckG (Arch_0200, D7BM12)
  oxaloacetate + GTP = phosphoenolpyruvate + GDP + CO2 [RHEA:10388]
Member: glucose-6-phosphate isomerase (EC 5.3.1.9). Genes: pgi (Arch_1289, D7BK14)
  alpha-D-glucose 6-phosphate = beta-D-fructose 6-phosphate [RHEA:11816]
Member: triose-phosphate isomerase (EC 5.3.1.1). Genes: tpiA (Arch_0882, D7BNV9)
  D-glyceraldehyde 3-phosphate = dihydroxyacetone phosphate [RHEA:18585]
